Vesicle trafficking > clathrin coated vesicle (CCV) machinery > CCV accessory factors > MTV1 protein
Ostreococcus lucimarinus, MapMan bin assignment (Mercator4 X4, Ensembl Plants 39)

Identifier: 22.1.6.3
Parent bin: Vesicle trafficking > clathrin coated vesicle (CCV) machinery > CCV accessory factors

Genes assigned to this bin (1):
- OSTLU_29866 (predicted protein)
